Teichoic acid biosynthesis - Streptomyces cinereoruber
KEGG pathway scin00552
Organism: Streptomyces cinereoruber (Prokaryotes > Bacteria > Actinomycetota > Streptomyces)
Projected from a reference pathway through KEGG orthologs, so not all of it need apply to this organism.
Class: Metabolism > Glycan biosynthesis and metabolism

[Reactions]
di-trans,poly-cis-Undecaprenyl diphosphate => di-trans,poly-cis-Undecaprenyl phosphate. di-trans,poly-cis-Undecaprenyl diphosphate + H2O <=> di-trans,poly-cis-Undecaprenyl phosphate + Orthophosphate (R05627, EC 3.6.1.27). Catalysed by undecaprenyl-diphosphatase: CP977_05440; undecaprenyl-diphosphatase: CP977_18720.
UDP-N-acetyl-D-glucosamine + di-trans,poly-cis-Undecaprenyl phosphate => N-Acetyl-alpha-D-glucosaminyl-diphospho-ditrans,octacis-undecaprenol. UDP-N-acetyl-D-glucosamine + di-trans,poly-cis-Undecaprenyl phosphate <=> N-Acetyl-alpha-D-glucosaminyl-diphospho-ditrans,octacis-undecaprenol + UMP (R12859, EC 2.7.8.33). Catalysed by UDP-GlcNAc:undecaprenyl-phosphate/decaprenyl-phosphate GlcNAc-1-phosphate transferase: CP977_23670.
CDP-glycerol + 4-O-[(2R)-1-Glycerophospho]-N-acetyl-beta-D-mannosaminyl-(1->4)-N-acetyl-alpha-D-glucosaminyl-diphospho-ditrans,octacis-undecaprenol => PolyGroP-WTA. n CDP-glycerol + 4-O-[(2R)-1-Glycerophospho]-N-acetyl-beta-D-mannosaminyl-(1->4)-N-acetyl-alpha-D-glucosaminyl-diphospho-ditrans,octacis-undecaprenol <=> n CMP + PolyGroP-WTA (R12861, EC 2.7.8.12). Catalysed by CDP-glycerol glycerophosphotransferase: CP977_11590.
